# Glycine, serine and threonine metabolism - Electrophorus electricus (electric eel)
KEGG pathway eee00260
Organism: Electrophorus electricus (electric eel) (Eukaryotes > Animals > Fishes > Gymnotiformes)
Derived from the reference map by orthology, which does not show that the pathway is active here.
Class: Metabolism > Amino acid metabolism

Serine is derived from 3-phospho-D-glycerate, an intermediate of glycolysis, and glycine is derived from serine. Threonine is an essential amino acid, which animals cannot synthesize. In bacteria and plants, threonine is derived from aspartate.

## Serine biosynthesis, glycerate-3P => serine (module M00020, complete in this genome)
(1) 3-Phospho-D-glycerate <=> 3-Phosphonooxypyruvate. 3-Phospho-D-glycerate + NAD+ <=> 3-Phosphonooxypyruvate + NADH + H+ (R01513, EC 1.1.1.95). Catalysed by D-3-phosphoglycerate dehydrogenase / 2-oxoglutarate reductase: phgdh (113584289).
(2) 3-Phosphonooxypyruvate <=> O-Phospho-L-serine. O-Phospho-L-serine + 2-Oxoglutarate <=> 3-Phosphonooxypyruvate + L-Glutamate (R04173, EC 2.6.1.52). Catalysed by phosphoserine aminotransferase: psat1 (113576936).
(3) O-Phospho-L-serine => L-Serine. O-Phospho-L-serine + H2O <=> L-Serine + Orthophosphate (R00582, EC 3.1.3.3). Catalysed by phosphoserine phosphatase: psph (113584647).

## Betaine biosynthesis, choline => betaine (module M00555, complete in this genome)
(1) Choline => Betaine aldehyde. Choline + Acceptor <=> Betaine aldehyde + Reduced acceptor (R01025, EC 1.1.99.1). Catalysed by choline dehydrogenase: chdh (113580449).
(2) Betaine aldehyde => Betaine. Betaine aldehyde + NAD+ + H2O <=> Betaine + NADH + 2 H+ (R02565, EC 1.2.1.8). Catalysed by aldehyde dehydrogenase family 7 member A1: aldh7a1 (113589019). Alternatively: Betaine aldehyde + NADP+ + H2O <=> Betaine + NADPH + 2 H+ (R02566, EC 1.2.1.8). Catalysed by aldehyde dehydrogenase family 7 member A1: aldh7a1.

## Glycine cleavage system (module M00621, complete in this genome)
(1) Glycine + Lipoylprotein <=> [Protein]-S8-aminomethyldihydrolipoyllysine + CO2 (R03425, EC 1.4.4.2). Catalysed by glycine cleavage system P protein (glycine dehydrogenase): gldc (113572937).
(2) [Protein]-S8-aminomethyldihydrolipoyllysine + Tetrahydrofolate <=> Dihydrolipoylprotein + 5,10-Methylenetetrahydrofolate + Ammonia (R04125, EC 2.1.2.10). Catalysed by glycine cleavage system T protein (aminomethyltransferase): amt (113575842).
(3) Dihydrolipoylprotein => Lipoylprotein. Dihydrolipoylprotein + NAD+ <=> Lipoylprotein + NADH + H+ (R03815, EC 1.8.1.4). Catalysed by dihydrolipoyl dehydrogenase: dld (113584051).
(4) From the substrate of step 2: Glycine + Tetrahydrofolate => Ammonia + 5,10-Methylenetetrahydrofolate. Glycine + Tetrahydrofolate + NAD+ <=> 5,10-Methylenetetrahydrofolate + Ammonia + CO2 + NADH + H+ (R01221, EC 1.4.1.27). Catalysed by glycine cleavage system P protein (glycine dehydrogenase): gldc; dihydrolipoyl dehydrogenase: dld; glycine cleavage system T protein (aminomethyltransferase): amt; glycine cleavage system H protein: gcsha (113570901), gcshb (113578052).

## Betaine metabolism, animals, betaine => glycine (module M00974, complete in this genome)
(1) Betaine => N,N-Dimethylglycine. Betaine + L-Homocysteine <=> N,N-Dimethylglycine + L-Methionine (R02821, EC 2.1.1.5). Catalysed by betaine-homocysteine S-methyltransferase: bhmt (113573779).
(2) N,N-Dimethylglycine => Sarcosine. N,N-Dimethylglycine + Tetrahydrofolate + Electron-transferring flavoprotein <=> Sarcosine + 5,10-Methylenetetrahydrofolate + Reduced electron-transferring flavoprotein (R01565, EC 1.5.8.4). Catalysed by dimethylglycine dehydrogenase: dmgdh (113573718).
(3) Sarcosine => Glycine. Sarcosine + Tetrahydrofolate + Electron-transferring flavoprotein <=> Glycine + 5,10-Methylenetetrahydrofolate + Reduced electron-transferring flavoprotein (R00611, EC 1.5.8.3). Catalysed by sarcosine dehydrogenase: sardh (113576323).

## Cysteine biosynthesis, homocysteine + serine => cysteine (module M00338, complete in this genome)
(1) L-Serine + L-Homocysteine => L-Cystathionine. L-Serine + L-Homocysteine <=> L-Cystathionine + H2O (R01290, EC 4.2.1.22). Catalysed by cystathionine beta-synthase: 113578511, cbsb (113581350), 113590729, 113590737.
(2) L-Cystathionine <=> L-Cysteine. L-Cystathionine + H2O <=> L-Cysteine + Ammonia + 2-Oxobutanoate (R01001, EC 4.4.1.1). Catalysed by cystathionine gamma-lyase: cth (113570471).

## Creatine pathway (module M00047, complete in this genome)
(1) L-Arginine => Guanidinoacetate. L-Arginine + Glycine <=> L-Ornithine + Guanidinoacetate (R00565, EC 2.1.4.1). Catalysed by glycine amidinotransferase: gatm (113577297).
(2) Guanidinoacetate => Creatine. S-Adenosyl-L-methionine + Guanidinoacetate <=> S-Adenosyl-L-homocysteine + Creatine (R01883, EC 2.1.1.2). Catalysed by guanidinoacetate N-methyltransferase: gamt (113574537).
(3) Creatine => Phosphocreatine. ATP + Creatine <=> ADP + Phosphocreatine (R01881, EC 2.7.3.2). Catalysed by creatine kinase: ckmt2b (113575010), ckbb (113578385), ckba (113585157), ckmt1 (113585307); creatine kinase M-type: zgc:172076 (113568800), ckmb (113569693), ckma (113589721).
(4) Phosphocreatine => Creatinine. Phosphocreatine <=> Creatinine + Orthophosphate (R07420). Non-enzymatic.

## Betaine degradation, bacteria, betaine => pyruvate (module M00975, partly present)
(1) Betaine => N,N-Dimethylglycine. Reaction R13016. No gene is listed for this step.
(2) N,N-Dimethylglycine => Sarcosine. Reaction R01565 (dmgdh), as in step 2 of module M00974.
(3) Sarcosine => Glycine. Sarcosine + H2O + Oxygen <=> Glycine + Formaldehyde + Hydrogen peroxide (R00610, EC 1.5.3.1). Catalysed by sarcosine oxidase / L-pipecolate oxidase: pipox (113569729).
(4) Glycine <=> L-Serine. 5,10-Methylenetetrahydrofolate + Glycine + H2O <=> Tetrahydrofolate + L-Serine (R00945, EC 2.1.2.1). Catalysed by glycine hydroxymethyltransferase: shmt2 (113578000), shmt1 (113584955).
(5) L-Serine => Pyruvate. L-Serine <=> Pyruvate + Ammonia (R00220, EC 4.3.1.17, 4.3.1.19). Catalysed by threonine dehydratase: 113584201; L-serine/L-threonine ammonia-lyase: sdsl (113571073).

## Further reactions
- L-Threonine <=> Glycine. L-Threonine <=> Glycine + Acetaldehyde (R00751, EC 4.1.2.48). Catalysed by threonine aldolase: tha1 (113577638).
- Glycine => Glyoxylate. Glycine + H2O + Oxygen <=> Glyoxylate + Ammonia + Hydrogen peroxide (R00366, EC 1.4.3.3). Catalysed by D-amino-acid oxidase: dao (113576941).
- Glycine <=> Sarcosine. S-Adenosyl-L-methionine + Glycine <=> S-Adenosyl-L-homocysteine + Sarcosine (R00367, EC 2.1.1.20). Catalysed by glycine N-methyltransferase: gnmt (113572147).
- Glycine <=> L-2-Amino-3-oxobutanoic acid. Acetyl-CoA + Glycine <=> CoA + L-2-Amino-3-oxobutanoic acid (R00371, EC 2.3.1.29). Catalysed by glycine C-acetyltransferase: gcat (113573198).
- Aminoacetone => Methylglyoxal. Aminoacetone + H2O + Oxygen <=> Methylglyoxal + Ammonia + Hydrogen peroxide (R02529, EC 1.4.3.21, 1.4.3.4). Catalysed by monoamine oxidase: maoa (113574379), si:ch211-127i16.2 (113576259); primary-amine oxidase: 113580892.
- Glycine <=> Glyoxylate. Glycine + 2-Oxoglutarate <=> Glyoxylate + L-Glutamate (R00372, EC 2.6.1.44). Catalysed by alanine-glyoxylate transaminase / (R)-3-amino-2-methylpropionate-pyruvate transaminase: agxt2 (113584570); alanine-glyoxylate transaminase / serine-glyoxylate transaminase / serine-pyruvate transaminase: agxta (113575923), agxtb (113587628).
- Glycine => 5-Aminolevulinate. Succinyl-CoA + Glycine <=> 5-Aminolevulinate + CoA + CO2 (R00830, EC 2.3.1.37). Catalysed by 5-aminolevulinate synthase: alas2 (113581077), alas1 (113582014).
- Glycine <=> L-Allothreonine. L-Allothreonine <=> Glycine + Acetaldehyde (R06171, EC 4.1.2.48). Catalysed by threonine aldolase: tha1.
- L-Threonine => 2-Oxobutanoate. L-Threonine <=> 2-Oxobutanoate + Ammonia (R00996, EC 4.3.1.19). Catalysed by threonine dehydratase: 113584201; L-serine/L-threonine ammonia-lyase: sdsl.
- L-Threonine => L-2-Amino-3-oxobutanoic acid. L-Threonine + NAD+ <=> L-2-Amino-3-oxobutanoic acid + NADH + H+ (R01465, EC 1.1.1.103). Catalysed by threonine 3-dehydrogenase: 113572694, tdh (113586779).
- L-Serine <=> Hydroxypyruvate. L-Serine + Pyruvate <=> Hydroxypyruvate + L-Alanine (R00585, EC 2.6.1.51). Catalysed by alanine-glyoxylate transaminase / serine-glyoxylate transaminase / serine-pyruvate transaminase: agxta, agxtb.
- L-Serine <=> Glycine. L-Serine + Glyoxylate <=> Hydroxypyruvate + Glycine (R00588, EC 2.6.1.45). Catalysed by alanine-glyoxylate transaminase / serine-glyoxylate transaminase / serine-pyruvate transaminase: agxta, agxtb.
- D-Serine <=> Pyruvate. D-Serine <=> Pyruvate + Ammonia (R00221, EC 4.3.1.18). Catalysed by D-serine ammonia-lyase: zgc:162816 (113588260).
- L-Serine => L-Cysteine. L-Serine + Hydrogen sulfide <=> L-Cysteine + H2O (R00891, EC 4.2.1.22). Catalysed by cystathionine beta-synthase: 113578511, cbsb, 113590729, 113590737.
- D-Glycerate <=> Hydroxypyruvate. D-Glycerate + NAD+ <=> Hydroxypyruvate + NADH + H+ (R01388, EC 1.1.1.81). Catalysed by glyoxylate/hydroxypyruvate reductase: grhpra (113582659), grhprb (113586468).
- D-Glycerate <=> Hydroxypyruvate. D-Glycerate + NADP+ <=> Hydroxypyruvate + NADPH + H+ (R01392, EC 1.1.1.79, 1.1.1.81). Catalysed by glyoxylate/hydroxypyruvate reductase: grhpra, grhprb.
- D-Glycerate => 2-Phospho-D-glycerate. D-Glycerate + ATP <=> 2-Phospho-D-glycerate + ADP (R08572, EC 2.7.1.165). Catalysed by glycerate 2-kinase: 113568904, glyctk (113568905).
- 2-Phospho-D-glycerate <=> 3-Phospho-D-glycerate (R01518, EC 5.4.2.11). Catalysed by 2,3-bisphosphoglycerate-dependent phosphoglycerate mutase: pgam2 (113570710), pgam1a (113583765), pgam1b (113591193); bisphosphoglycerate/phosphoglycerate mutase: bpgm (113579716).

## Compounds on the reference map, across all species
CO2; Ammonia; Pyruvate; Glycine; Glyoxylate; L-Aspartate; L-Serine; L-Tryptophan; L-Cysteine; Tetrahydrofolate; 2-Oxobutanoate; Choline; 5,10-Methylenetetrahydrofolate; Hydroxypyruvate; L-Threonine; 3-Phospho-D-glycerate; Sarcosine; D-Glycerate; L-Homoserine; Creatine; 5-Aminolevulinate; L-Aspartate 4-semialdehyde; Methylglyoxal; Betaine aldehyde; Guanidinoacetate; 2-Phospho-D-glycerate; Betaine; D-Serine; 1,3-Diaminopropane; O-Phospho-L-serine; N,N-Dimethylglycine; O-Phospho-L-homoserine; [Protein]-S8-aminomethyldihydrolipoyllysine; Aminoacetone; Lipoylprotein; L-Cystathionine; Phosphatidylserine; Dihydrolipoylprotein; 4-Phospho-L-aspartate; (R)-1-Aminopropan-2-ol; 3-Phosphonooxypyruvate; L-2,4-Diaminobutanoate; L-2-Amino-3-oxobutanoic acid; L-Allothreonine; Ectoine; N(gamma)-Acetyldiaminobutyrate; 5-Hydroxyectoine; N(alpha)-Acetyl-L-2,4-diaminobutyrate; (2S,3S)-2-Acetamido-3-hydroxy-4-aminobutyrate; 4-Amino-L-allothreonine

## Modules complete in this genome
- Serine biosynthesis, glycerate-3P => serine (M00020)
- Cysteine biosynthesis, homocysteine + serine => cysteine (M00338)
- Creatine pathway (M00047)
- Betaine biosynthesis, choline => betaine (M00555)
- Glycine cleavage system (M00621)
- Betaine metabolism, animals, betaine => glycine (M00974)

## Related pathways
- Glycolysis / Gluconeogenesis; Citrate cycle (TCA cycle); Purine metabolism; Alanine, aspartate and glutamate metabolism; Cysteine and methionine metabolism; Valine, leucine and isoleucine biosynthesis; Arginine and proline metabolism; D-Amino acid metabolism; Glycerophospholipid metabolism; Sphingolipid metabolism; Pyruvate metabolism; Glyoxylate and dicarboxylate metabolism; Propanoate metabolism; Porphyrin metabolism; Sulfur metabolism
